Gluconeogenesis in Neogobius melanostomus

Class: Carbohydrate biosynthesis. Proteins placed by automatic annotation (unreviewed entries).

Member: phosphoenolpyruvate carboxykinase (GTP) (EC 4.1.1.32). Genes: ENSNMLG00000006133.1 (A0A8C6WHZ4)
  oxaloacetate + GTP = phosphoenolpyruvate + GDP + CO2 [RHEA:10388]
  L-seryl-[protein] + GTP = O-phospho-L-seryl-[protein] + GDP + H(+) [RHEA:64020]
Member: fructose-bisphosphatase (EC 3.1.3.11). Genes: ENSNMLG00000014690.1 (A0A8C6TK91), ENSNMLG00000014692.1 (A0A8C6TSV6), ENSNMLG00000021533.1 (A0A8C6UE00)
  beta-D-fructose 1,6-bisphosphate + H2O = beta-D-fructose 6-phosphate + phosphate [RHEA:11064]
Member: glucose-6-phosphatase (EC 3.1.3.9). Genes: ENSNMLG00000019743.1 (A0A8C6U925)
  D-glucose 6-phosphate + H2O = D-glucose + phosphate [RHEA:16689]
Member: triose-phosphate isomerase (EC 5.3.1.1); methylglyoxal synthase (EC 4.2.3.3). Genes: ENSNMLG00000025224.1 (A0A8C6UYC2)
  D-glyceraldehyde 3-phosphate = dihydroxyacetone phosphate [RHEA:18585]
  dihydroxyacetone phosphate = methylglyoxal + phosphate [RHEA:17937]
Other members. Genes: ENSNMLG00000012666.1 (A0A8C6TEZ1), ENSNMLG00000019636.1 (A0A8C6U583), ENSNMLG00000007019.1 (A0A8C6WIV0)
